O-Antigen nucleotide sugar biosynthesis - Roseovarius mucosus
KEGG pathway rmm00541
Organism: Roseovarius mucosus (Prokaryotes > Bacteria > Alphaproteobacteria > Roseovarius)
The steps and any description are KEGG's general ones. This genome's genes are matched to them by orthology.
Only part of this genome's gene assignments is listed here.
Class: Metabolism > Glycan biosynthesis and metabolism

## dTDP-L-Rha biosynthesis, Glc-1P => dTDP-L-Rha (module M00793, complete in this genome)
1) D-Glucose 1-phosphate => dTDP-glucose. dTTP + D-Glucose 1-phosphate <=> Diphosphate + dTDP-glucose (R02328, EC 2.7.7.24). Catalysed by glucose-1-phosphate thymidylyltransferase: rfbA (ROSMUCSMR3_01483).
2) dTDP-glucose => dTDP-4-oxo-6-deoxy-D-glucose. dTDP-glucose <=> dTDP-4-oxo-6-deoxy-D-glucose + H2O (R06513, EC 4.2.1.46). Catalysed by dTDP-glucose 4,6-dehydratase: rffG (ROSMUCSMR3_01485).
3) dTDP-4-oxo-6-deoxy-D-glucose <=> dTDP-4-dehydro-beta-L-rhamnose (R06514, EC 5.1.3.13). Catalysed by dTDP-4-dehydrorhamnose 3,5-epimerase: rfbC (ROSMUCSMR3_01486).
4) dTDP-4-dehydro-beta-L-rhamnose => dTDP-L-rhamnose. dTDP-L-rhamnose + NADP+ <=> dTDP-4-dehydro-beta-L-rhamnose + NADPH + H+ (R02777, EC 1.1.1.133). Catalysed by dTDP-4-dehydrorhamnose reductase: rfbD (ROSMUCSMR3_01484).

## GDP-L-Fuc biosynthesis, GDP-Man => GDP-L-Fuc (module M01016, complete in this genome)
1) GDP-mannose => GDP-4-dehydro-6-deoxy-D-mannose. GDP-mannose <=> GDP-4-dehydro-6-deoxy-D-mannose + H2O (R00888, EC 4.2.1.47). Catalysed by GDPmannose 4,6-dehydratase: gmd (ROSMUCSMR3_00493).
2) GDP-4-dehydro-6-deoxy-D-mannose => GDP-L-fucose. GDP-L-fucose + NADP+ <=> GDP-4-dehydro-6-deoxy-D-mannose + NADPH + H+ (R05692, EC 1.1.1.271). Catalysed by GDP-L-fucose synthase: fcl (ROSMUCSMR3_00489).

## CMP-KDO biosynthesis, ribulose-5P => CMP-KDO (module M00063, partly present)
1) D-Ribulose 5-phosphate <=> D-Arabinose 5-phosphate. D-Arabinose 5-phosphate <=> D-Ribulose 5-phosphate (R01530, EC 5.3.1.13). Catalysed by arabinose-5-phosphate isomerase: kdsD (ROSMUCSMR3_00867).
2) D-Arabinose 5-phosphate => 3-Deoxy-D-manno-octulosonate 8-phosphate. 3-Deoxy-D-manno-octulosonate 8-phosphate + Orthophosphate <=> Phosphoenolpyruvate + D-Arabinose 5-phosphate + H2O (R03254, EC 2.5.1.55). Catalysed by 2-dehydro-3-deoxyphosphooctonate aldolase (KDO 8-P synthase): kdsA (ROSMUCSMR3_01244).
3) 3-Deoxy-D-manno-octulosonate 8-phosphate => 3-Deoxy-D-manno-octulosonate. Reaction R03350.
4) 3-Deoxy-D-manno-octulosonate => CMP-3-deoxy-D-manno-octulosonate. CTP + 3-Deoxy-D-manno-octulosonate <=> Diphosphate + CMP-3-deoxy-D-manno-octulosonate (R03351, EC 2.7.7.38). Catalysed by 3-deoxy-manno-octulosonate cytidylyltransferase (CMP-KDO synthetase): kdsB (ROSMUCSMR3_02189).

## Further reactions
* UDP-glucose => UDP-glucuronate. UDP-glucose + H2O + 2 NAD+ <=> UDP-glucuronate + 2 NADH + 2 H+ (R00286, EC 1.1.1.22). Catalysed by UDPglucose 6-dehydrogenase: rkpK (ROSMUCSMR3_02461).
* D-Mannose 1-phosphate <=> GDP-mannose. GTP + D-Mannose 1-phosphate <=> Diphosphate + GDP-mannose (R00885, EC 2.7.7.13). Catalysed by mannose-1-phosphate guanylyltransferase / mannose-6-phosphate isomerase: algA (ROSMUCSMR3_00504).
* D-Glucose 1-phosphate <=> UDP-glucose. UTP + D-Glucose 1-phosphate <=> Diphosphate + UDP-glucose (R00289, EC 2.7.7.9). Catalysed by UTP--glucose-1-phosphate uridylyltransferase: gtaB (ROSMUCSMR3_02188).
* N-Acetyl-alpha-D-glucosamine 1-phosphate => UDP-N-acetyl-alpha-D-glucosamine. UTP + N-Acetyl-alpha-D-glucosamine 1-phosphate <=> Diphosphate + UDP-N-acetyl-alpha-D-glucosamine (R00416, EC 2.7.7.23). Catalysed by bifunctional UDP-N-acetylglucosamine pyrophosphorylase / glucosamine-1-phosphate N-acetyltransferase: glmU (ROSMUCSMR3_02318).

## Modules complete in this genome
* dTDP-L-Rha biosynthesis, Glc-1P => dTDP-L-Rha (M00793)
* GDP-L-Fuc biosynthesis, GDP-Man => GDP-L-Fuc (M01016)
